One subsystem of AGORA2 Pseudomonas putida PC2, a genome-scale metabolic model of Pseudomonas putida PC2, version 2.01: 10 reactions and 13 genes.
Reactions are grouped by the subsystem they have in other AGORA2 strains.

1. (R)-3-Hydroxybutanoate:NAD+ oxidoreductase, EC 1.1.1.30
   (R)-3-hydroxybutyrate + NAD+ ⇌ Acetoacetate + H+ + NADH  (cytoplasm)
   Genes: Pseudomonas_putida_PC2__.RAST.CDS.3047

2. glutaryl-CoA dehydrogenase, EC 1.3.8.6
   FAD + glutaryl-CoA(5-) + H+ → crotonoyl-CoA(4-) + CO2 + FADH2  (cytoplasm)

3. acyl-CoA dehydrogenase (butanoyl-CoA), EC 1.3.8.1
   crotonoyl-CoA(4-) + H+ + NADH ⇌ Butanoyl-CoA + NAD+  (cytoplasm)
   Genes: Pseudomonas_putida_PC2__.RAST.CDS.2020 or Pseudomonas_putida_PC2__.RAST.CDS.3040 or Pseudomonas_putida_PC2__.RAST.CDS.3263 or Pseudomonas_putida_PC2__.RAST.CDS.2601 or Pseudomonas_putida_PC2__.RAST.CDS.3869

4. acyl-CoA dehydrogenase (butanoyl-CoA)
   Butanoyl-CoA + FAD → crotonoyl-CoA(4-) + FADH2  (cytoplasm)

5. Hydroxymethylglutaryl-CoA lyase, EC 4.1.3.4
   Hydroxymethylglutaryl-CoA → Acetoacetate + Acetyl-CoA  (cytoplasm)
   Genes: Pseudomonas_putida_PC2__.RAST.CDS.2532 or Pseudomonas_putida_PC2__.RAST.CDS.2896

6. Acetyl-CoA:butyrate-CoA transferase, EC 2.8.3.8
   Acetyl-CoA + Butyrate → Acetate + Butanoyl-CoA  (cytoplasm)

7. malate decarboxylating oxidoreductase (decarboxylating), EC 1.1.1.83
   D-Malate + NAD+ → CO2 + NADH + Pyruvate  (cytoplasm)
   Genes: Pseudomonas_putida_PC2__.RAST.CDS.2726 and Pseudomonas_putida_PC2__.RAST.CDS.2726

8. acetoacetyl-CoA reductase reversible
   Acetoacetyl-CoA + H+ + NADPH → (S)-3-hydroxybutanoyl-CoA(4-) + NADP+  (cytoplasm)
   Genes: Pseudomonas_putida_PC2__.RAST.CDS.2735 or Pseudomonas_putida_PC2__.RAST.CDS.766

9. (S)-3-Hydroxybutanoyl-coa[c] 3-epimerase, EC 5.1.2.3
   (S)-3-hydroxybutanoyl-CoA(4-) ⇌ (R)-3-hydroxybutanoyl-CoA(4-)  (cytoplasm)
   Genes: Pseudomonas_putida_PC2__.RAST.CDS.4001

10. succinate-semialdehyde dehydrogenase (NAD), reversible, EC 1.2.1.16, 1.2.1.24
   H2O + NAD+ + Succinic semialdehyde ⇌ 2 H+ + NADH + Succinate  (cytoplasm)
   Genes: Pseudomonas_putida_PC2__.RAST.CDS.3038

Genes: Pseudomonas_putida_PC2__.RAST.CDS.4001, Pseudomonas_putida_PC2__.RAST.CDS.2020, Pseudomonas_putida_PC2__.RAST.CDS.3040, Pseudomonas_putida_PC2__.RAST.CDS.3263, Pseudomonas_putida_PC2__.RAST.CDS.2601, Pseudomonas_putida_PC2__.RAST.CDS.3869, Pseudomonas_putida_PC2__.RAST.CDS.3047, Pseudomonas_putida_PC2__.RAST.CDS.2532, Pseudomonas_putida_PC2__.RAST.CDS.2896, Pseudomonas_putida_PC2__.RAST.CDS.2726, Pseudomonas_putida_PC2__.RAST.CDS.2735, Pseudomonas_putida_PC2__.RAST.CDS.766, Pseudomonas_putida_PC2__.RAST.CDS.3038

Subsystem: Butanoate metabolism